# Amino acid metabolism > biosynthesis > glutamate family > glutamate-derived amino acids > arginine > carbamoyl phosphate synthetase heterodimer > small subunit

Organism: Eucalyptus grandis
Source: MapMan bin assignment (PLAZA 5.0)

Genes assigned to this bin (1):
- LOC104418151 (carbamoyl-phosphate synthase small chain, chloroplastic)

Identifier: 4.1.1.1.2.1.2
Parent bin: Amino acid metabolism > biosynthesis > glutamate family > glutamate-derived amino acids > arginine > carbamoyl phosphate synthetase heterodimer
